Organism: Mus musculus (translated from human by orthology)
Modification: sumoylation

Substrates and sites (the sources may list a subunit or partner of the modifying enzyme):
1. Nr3c1: Lys294 [HPRD; PMID 12144530]; Lys310 [HPRD; PMID 12144530]
2. Pml: Lys165 [SIGNOR; PMID 9756909]
3. Sox6: Lys366 [HPRD; PMID 16442531]
4. Srebf1: Lys121 [HPRD; PMID 12615929]; Lys419 [HPRD; PMID 12615929]
5. Stat1: Lys703 [HPRD; PMID 12855578]
6. Trim24: Lys690 [HPRD; PMID 11313457]; Lys708 [HPRD; PMID 11313457]

Enzyme: Sumo1
Protein name: Small ubiquitin-related modifier 1